BEST4: predicted functional interactions
Reactome functional interaction network. Organism: Homo sapiens.

- BEST4 has a predicted functional interaction (classifier score) with ANO5 (0.90), ANO8 (0.90), BEST2 (0.91), BEST3 (0.91), TTYH3 (0.90).